One subsystem of EMBL GEMs Micromonospora siamensis DSM 45097, a genome-scale metabolic model of Micromonospora siamensis DSM 45097: 22 reactions and 25 genes.
The model file names no subsystems; reactions are grouped by the subsystem or pathway that their identifiers have in BiGG, VMH, KEGG or MetaCyc, so a group may be only a fragment of its pathway.

1. Adenylosuccinate synthase, EC 6.3.4.4
   L-Aspartate + GTP + IMP -> N6-(1,2-Dicarboxyethyl)-AMP + GDP + 2 H+ + Phosphate  (cytosol)
   Genes: WP_088969189.1

2. Adenylsuccinate lyase, EC 4.3.2.2
   N6-(1,2-Dicarboxyethyl)-AMP <-> AMP + Fumarate  (cytosol)
   Genes: WP_088973426.1

3. Adenylosuccinate lyase, EC 4.3.2.2
   (S)-2-[5-Amino-1-(5-phospho-D-ribosyl)imidazole-4-carboxamido]succinate <-> 5-Amino-1-(5-Phospho-D-ribosyl)imidazole-4-carboxamide + Fumarate  (cytosol)
   Genes: WP_088973426.1

4. Phosphoribosylaminoimidazolecarboxamide formyltransferase, EC 2.1.2.3
   10-Formyltetrahydrofolate + 5-Amino-1-(5-Phospho-D-ribosyl)imidazole-4-carboxamide <-> 5-Formamido-1-(5-phospho-D-ribosyl)imidazole-4-carboxamide + 5,6,7,8-Tetrahydrofolate  (cytosol)
   Genes: WP_088973131.1

5. IMP cyclohydrolase, EC 3.5.4.10
   H2O + IMP <-> 5-Formamido-1-(5-phospho-D-ribosyl)imidazole-4-carboxamide  (cytosol)
   Genes: WP_088973131.1

6. Phosphoribosylglycinamide formyltransferase, EC 2.1.2.2
   10-Formyltetrahydrofolate + N1-(5-Phospho-D-ribosyl)glycinamide <-> N2-Formyl-N1-(5-phospho-D-ribosyl)glycinamide + H+ + 5,6,7,8-Tetrahydrofolate  (cytosol)
   Genes: WP_088973132.1

7. Phosphoribosylformylglycinamidine synthase, EC 6.3.5.3
   ATP + N2-Formyl-N1-(5-phospho-D-ribosyl)glycinamide + L-Glutamine + H2O -> ADP + 2-(Formamido)-N1-(5-phospho-D-ribosyl)acetamidine + L-Glutamate + H+ + Phosphate  (cytosol)
   Genes: WP_088969209.1 and WP_088969210.1

8. Phosphoribosylaminoimidazole synthase, EC 6.3.3.1
   ATP + 2-(Formamido)-N1-(5-phospho-D-ribosyl)acetamidine -> ADP + 5-amino-1-(5-phospho-D-ribosyl)imidazole + 2 H+ + Phosphate  (cytosol)
   Genes: WP_088969213.1

9. Aspartate carbamoyltransferase, EC 2.1.3.2
   L-Aspartate + Carbamoyl phosphate -> N-Carbamoyl-L-aspartate + H+ + Phosphate  (cytosol)
   Genes: WP_088970954.1

10. Dihydroorotase, EC 3.5.2.3
   (S)-Dihydroorotate + H2O <-> N-Carbamoyl-L-aspartate + H+  (cytosol)
   Genes: WP_088970955.1

11. CTP synthase (glutamine), EC 6.3.4.2
   ATP + L-Glutamine + H2O + UTP -> ADP + CTP + L-Glutamate + 2 H+ + Phosphate  (cytosol)
   Genes: WP_088971034.1

12. Dihydoorotic acid dehydrogenase (quinone8)
   (S)-Dihydroorotate + Ubiquinone-8 -> Orotate + Ubiquinol-8  (cytosol)
   Genes: WP_088970958.1

13. Orotate phosphoribosyltransferase, EC 2.4.2.10
   Orotidine 5'-phosphate + Diphosphate <-> Orotate + 5-Phospho-alpha-D-ribose 1-diphosphate  (cytosol)
   Genes: WP_088972555.1 or WP_088973424.1

14. Glutamine phosphoribosyldiphosphate amidotransferase, EC 2.4.2.14
   L-Glutamine + H2O + 5-Phospho-alpha-D-ribose 1-diphosphate -> L-Glutamate + Diphosphate + 5-Phospho-beta-D-ribosylamine  (cytosol)
   Genes: WP_088969212.1 or WP_088972338.1

15. Phosphoribosylglycinamide synthase, EC 6.3.4.13
   ATP + Glycine + 5-Phospho-beta-D-ribosylamine <-> ADP + N1-(5-Phospho-D-ribosyl)glycinamide + H+ + Phosphate  (cytosol)
   Genes: WP_088969191.1

16. Dihydroorotic acid (menaquinone-8)
   (S)-Dihydroorotate + Menaquinone 8 -> Menaquinol 8 + Orotate  (cytosol)
   Genes: WP_088970958.1

17. Dihydoorotic acid dehydrogenase  irreversible, EC 1.3.99.11
   (S)-Dihydroorotate + O2 -> Hydrogen peroxide + Orotate  (cytosol)
   Genes: WP_088970958.1

18. IMP dehydrogenase, EC 1.1.1.205
   H2O + IMP + NAD+ -> H+ + NADH + Xanthosine 5'-phosphate  (cytosol)
   Genes: WP_088971193.1 or WP_088972852.1 or (WP_088969782.1 and WP_088973163.1 and WP_088973164.1)

19. GMP synthase, EC 6.3.5.2
   ATP + Ammonium + Xanthosine 5'-phosphate -> AMP + GMP + 2 H+ + Diphosphate  (cytosol)
   Genes: WP_088972489.1

20. GMP synthase, EC 6.3.5.2
   ATP + L-Glutamine + H2O + Xanthosine 5'-phosphate -> AMP + L-Glutamate + GMP + 2 H+ + Diphosphate  (cytosol)
   Genes: WP_088972489.1 or WP_088973155.1

21. Orotidine-5'-phosphate decarboxylase, EC 4.1.1.23
   H+ + Orotidine 5'-phosphate -> CO2 + UMP  (cytosol)
   Genes: WP_088970960.1

22. Phosphoribosylaminoimidazolesuccinocarboxamide synthase, EC 6.3.2.6
   5-amino-1-(5-phospho-D-ribosyl)imidazole-4-carboxylate + L-Aspartate + ATP -> (S)-2-[5-Amino-1-(5-phospho-D-ribosyl)imidazole-4-carboxamido]succinate + ADP + H+ + Phosphate  (cytosol)
   Genes: WP_088973037.1

Genes: WP_088973426.1, WP_088969189.1, WP_088973131.1, WP_088970954.1, WP_088971034.1, WP_088970958.1, WP_088970955.1, WP_088973132.1, WP_088969212.1, WP_088972338.1, WP_088972489.1, WP_088973155.1, WP_088971193.1, WP_088972852.1, WP_088969782.1, WP_088973163.1, WP_088973164.1, WP_088970960.1, WP_088972555.1, WP_088973424.1, WP_088969191.1, WP_088969213.1, WP_088973037.1, WP_088969209.1, WP_088969210.1

Subsystem: Purine and Pyrimidine Biosynthesis